MapMan bin: Protein homeostasis > protein quality control > ER Quality Control (ERQC) machinery > BiP chaperone system > ERdj3B-BiP-SDF2 chaperone complex > chaperone component BiP
Species: Pisum sativum
Database: MapMan bin assignment (PLAZA 5.0)
Identifier: 19.1.1.2.1.1
Parent bin: Protein homeostasis > protein quality control > ER Quality Control (ERQC) machinery > BiP chaperone system > ERdj3B-BiP-SDF2 chaperone complex

Genes assigned to this bin (4):
Psat2g011080 Psat5g180360 Psat5g299000 Psat7g252680
